Folate biosynthesis in Sellimonas intestinalis VE303-03

Genome GCF_023008365.1 (Clostridia); 3 of 9 orthologous groups present.

- NIF3, GTP cyclohydrolase II (COG0327; EC 3.5.4.16): K5I26_RS10285 (WP_024732797.1, 261 aa)
- FolC, Folylpolyglutamate synthase/Dihydrofolate synthase (COG0285; EC 6.3.2.12;EC 6.3.2.17): K5I26_RS06970 (WP_053769658.1, 434 aa)
- FolA, Dihydrofolate reductase (COG0262; EC 1.5.1.3): K5I26_RS09385 (WP_024732953.1, 170 aa)
Not found in this genome: FolE (COG0302), FolE2 (COG1469), PhoA (COG1785), FolB (COG1539), FolK (COG0801), FolP (COG0294)
